A KEGG organism pathway
Organism: Chamaesiphon minutus (Prokaryotes > Bacteria > Cyanobacteriota > Chamaesiphon)
The steps and any description are KEGG's general ones. This genome's genes are matched to them by orthology.

Genes
Cha6605_4664: acetyltransferase (isoleucine patch superfamily) [K03818; EC 2.3.1.-]
Cha6605_4638: UDP-N-acetylmuramyl pentapeptide phosphotransferase/UDP-N-acetylglucosamine-1-phosphate transferase [K02851; EC 2.7.8.33, 2.7.8.35]
Cha6605_5946: putative membrane protein involved in D-alanine export [K19294]
Cha6605_4741: putative membrane protein involved in D-alanine export [K19294]
Cha6605_2833: hypothetical protein [K21001]
Cha6605_1387: serine acetyltransferase [K00640; EC 2.3.1.30]
Cha6605_4260: serine O-acetyltransferase [K00640; EC 2.3.1.30]
Cha6605_0013: serine O-acetyltransferase [K00640; EC 2.3.1.30]

Name of this pathway: Exopolysaccharide biosynthesis - Chamaesiphon minutus
KEGG pathway cmp00543
Class: Metabolism > Glycan biosynthesis and metabolism
